Ectoine biosynthesis in Bacillus thermotolerans

Class: Amine and polyamine biosynthesis. Proteins placed by automatic annotation (unreviewed entries).

Sub-pathway: L-ectoine from L-aspartate 4-semialdehyde
Step 1 of 3: diaminobutyrate--2-oxoglutarate transaminase (EC 2.6.1.76). Genes: QY95_02089 (A0A0F5I408), QY95_00684 (A0A0F5I8E6)
  L-2,4-diaminobutanoate + 2-oxoglutarate = L-aspartate 4-semialdehyde + L-glutamate [RHEA:11160]
Step 2 of 3: diaminobutyrate acetyltransferase (EC 2.3.1.178). Genes: ectA (QY95_02090, A0A0F5HYD8)
  L-2,4-diaminobutanoate + acetyl-CoA = (2S)-4-acetamido-2-aminobutanoate + CoA + H(+) [RHEA:16901]
Step 3 of 3: ectoine synthase (EC 4.2.1.108). Genes: ectC (QY95_02088, A0A0F5HY61)
  (2S)-4-acetamido-2-aminobutanoate = L-ectoine + H2O [RHEA:17281]
